EMBL GEMs Weissella oryzae SG25: Transport, extracellular
Organism: Weissella oryzae SG25
42 reactions and 17 genes.
The model file names no subsystems; reactions are grouped by the subsystem or pathway that their identifiers have in BiGG, VMH, KEGG or MetaCyc, so a group may be only a fragment of its pathway.

reaction | equation | compartment | EC | gene rule | PMID
ABUTt2r: 4 aminobutyrate reversible transport in via proton symport | 4-Aminobutanoate [extracellular space] + H+ [extracellular space] ⇌ 4-Aminobutanoate [cytosol] + H+ [cytosol] | several | - | WP_045476893.1 | -
ACALDt: Acetaldehyde reversible transport | Acetaldehyde [extracellular space] ⇌ Acetaldehyde [cytosol] | several | - | none (spontaneous) | -
ACNAMt2: N-acetylneuraminate proton symport | N-Acetylneuraminate [extracellular space] + H+ [extracellular space] → N-Acetylneuraminate [cytosol] + H+ [cytosol] | several | - | WP_027698970.1 | -
AKGt2r: 2 oxoglutarate reversible transport via symport | 2-Oxoglutarate [extracellular space] + H+ [extracellular space] ⇌ 2-Oxoglutarate [cytosol] + H+ [cytosol] | several | - | - | -
ALAt2r: L alanine reversible transport via proton symport | L-Alanine [extracellular space] + H+ [extracellular space] ⇌ L-Alanine [cytosol] + H+ [cytosol] | several | - | WP_045476893.1 | -
ARAB_Dt: D arabinose reversible transport | D Arabinose [extracellular space] ⇌ D Arabinose [cytosol] | several | - | - | -
ARGt2r: L arganine reversible transport via proton symport | L-Arginine [extracellular space] + H+ [extracellular space] → L-Arginine [cytosol] + H+ [cytosol] | several | - | WP_027698232.1 or (WP_027698230.1 and WP_027698232.1) | -
ASPt2_3: L-asparate transport via proton symport (3 H) | L-Aspartate [extracellular space] + 3 H+ [extracellular space] → L-Aspartate [cytosol] + 3 H+ [cytosol] | several | - | - | -
BUTt2r: Butyrate transport via proton symport, reversible | Butyrate (n-C4:0) [extracellular space] + H+ [extracellular space] ⇌ Butyrate (n-C4:0) [cytosol] + H+ [cytosol] | several | - | - | -
BZt: Benzoate transport (diffusion) | Benzoate [extracellular space] ⇌ Benzoate [cytosol] | several | - | none (spontaneous) | -
CO2t: CO2 transporter via diffusion | CO2 [extracellular space] ⇌ CO2 [cytosol] | several | - | none (spontaneous) | -
CYTDt4: Cytidine transport in via sodium symport | Cytidine [extracellular space] + Sodium [extracellular space] → Cytidine [cytosol] + Sodium [cytosol] | several | - | WP_027699006.1 | -
DADNt2: Deoxyadenosine transport in via proton symport | Deoxyadenosine [extracellular space] + H+ [extracellular space] → Deoxyadenosine [cytosol] + H+ [cytosol] | several | - | - | -
DAPabc: M-diaminopimelic acid ABC transport | ATP [cytosol] + H2O [cytosol] + Meso-2,6-Diaminoheptanedioate [extracellular space] → Meso-2,6-Diaminoheptanedioate [cytosol] + ADP [cytosol] + H+ [cytosol] + Phosphate [cytosol] | several | - | - | -
DCYTt2: Deoxycytidine transport in via proton symport | Deoxycytidine [extracellular space] + H+ [extracellular space] → Deoxycytidine [cytosol] + H+ [cytosol] | several | - | - | -
DRIBabc: Deoxyribose transport via ABC system | ATP [cytosol] + H2O [cytosol] + Deoxyribose [extracellular space] → ADP [cytosol] + H+ [cytosol] + Phosphate [cytosol] + Deoxyribose [cytosol] | several | - | - | -
GLYALDt: Glyceraldehyde facilitated diffusion | D-Glyceraldehyde [extracellular space] ⇌ D-Glyceraldehyde [cytosol] | several | - | WP_027698236.1 or WP_027699783.1 | -
GLYCLTt2r: Glycolate transport via proton symport, reversible | Glycolate [extracellular space] + H+ [extracellular space] ⇌ Glycolate [cytosol] + H+ [cytosol] | several | - | - | -
GLYCt: Glycerol transport via channel | Glycerol [cytosol] ⇌ Glycerol [extracellular space] | several | - | WP_027698236.1 or WP_027699783.1 | -
GLYt2r: Glycine reversible transport via proton symport | Glycine [extracellular space] + H+ [extracellular space] ⇌ Glycine [cytosol] + H+ [cytosol] | several | - | WP_027698308.1 or WP_027698318.1 or WP_045476893.1 | -
GUAt2r: Guanine reversible transport via proton symport | Guanine [extracellular space] + H+ [extracellular space] → Guanine [cytosol] + H+ [cytosol] | several | - | WP_027698741.1 or WP_027699573.1 | -
H2Ot: H2O transport via diffusion | H2O [extracellular space] ⇌ H2O [cytosol] | several | - | none (spontaneous) | -
H2St | Hydrogen sulfide [extracellular space] ⇌ Hydrogen sulfide [cytosol] | several | - | none (spontaneous) | -
HXANt2r: Hypoxanthine reversible transport via proton symport | H+ [extracellular space] + Hypoxanthine [extracellular space] → H+ [cytosol] + Hypoxanthine [cytosol] | several | - | WP_027698741.1 or WP_027699573.1 | -
LCTSt: Lactose transport via proton symport | H+ [extracellular space] + Lactose [extracellular space] ⇌ H+ [cytosol] + Lactose [cytosol] | several | - | - | -
LYSt2r: L lysine reversible transport via proton symport | H+ [extracellular space] + L-Lysine [extracellular space] → H+ [cytosol] + L-Lysine [cytosol] | several | - | WP_045477053.1 | -
MALTTTRabc: Maltotetraose transport via ABC system | ATP [cytosol] + H2O [cytosol] + Maltotetraose [extracellular space] → ADP [cytosol] + H+ [cytosol] + Maltotetraose [cytosol] + Phosphate [cytosol] | several | 3.6.3 | - | -
MELIBt2: Melibiose transport in via symport | H+ [extracellular space] + Melibiose [extracellular space] → H+ [cytosol] + Melibiose [cytosol] | several | - | WP_027699658.1 | -
NAt3_1: Sodium proton antiporter  HNA is 11 | Sodium [cytosol] + H+ [extracellular space] → H+ [cytosol] + Sodium [extracellular space] | several | - | WP_027698922.1 or WP_027699417.1 | -
NAt3_15: Sodium proton antiporter (H:NA is 1.5) | 2 Sodium [cytosol] + 3 H+ [extracellular space] → 3 H+ [cytosol] + 2 Sodium [extracellular space] | several | - | WP_027698920.1 | -
NH4t: Ammonia reversible transport | Ammonium [extracellular space] ⇌ Ammonium [cytosol] | several | - | none (spontaneous) | -
NMNP: NMN permease | NMN [extracellular space] → NMN [cytosol] | several | - | - | -
NOt: NO transport (diffusion) | Nitric oxide [extracellular space] ⇌ Nitric oxide [cytosol] | several | - | - | -
O2t: O2 transport  diffusion | O2 [extracellular space] ⇌ O2 [cytosol] | several | - | none (spontaneous) | -
PNTOt2: Pantothenate reversible transport via proton symport | H+ [extracellular space] + (R)-Pantothenate [extracellular space] ⇌ H+ [cytosol] + (R)-Pantothenate [cytosol] | several | - | - | -
PROt2r: L proline reversible transport via proton symport | H+ [extracellular space] + L-Proline [extracellular space] ⇌ H+ [cytosol] + L-Proline [cytosol] | several | - | WP_045476893.1 | -
PTRCORNt7: Putrescine/ornithine antiporter | Ornithine [cytosol] + Putrescine [extracellular space] ⇌ Putrescine [cytosol] + Ornithine [extracellular space] | several | - | WP_027699670.1 | -
SPMDt3: Spermidine transport out via proton antiport | Spermidine [cytosol] + H+ [extracellular space] → H+ [cytosol] + Spermidine [extracellular space] | several | - | - | -
SUCCt2r: Succinate transport via proton symport | H+ [extracellular space] + Succinate [extracellular space] ⇌ H+ [cytosol] + Succinate [cytosol] | several | - | - | -
THMDt4: Thymidine transport in via sodium symport | Sodium [extracellular space] + Thymidine [extracellular space] → Sodium [cytosol] + Thymidine [cytosol] | several | - | WP_027699006.1 | -
UREAt: Urea transport via facilitate diffusion | Urea [extracellular space] ⇌ Urea [cytosol] | several | - | WP_027698236.1 or WP_027699783.1 | -
URIt4: Uridine transport in via sodium symport | Sodium [extracellular space] + Uridine [extracellular space] → Sodium [cytosol] + Uridine [cytosol] | several | - | WP_027699006.1 | -